One subsystem of AGORA2 Enterobacter aerogenes ERR2221162, a genome-scale metabolic model of Enterobacter aerogenes ERR2221162, version 2.01: 11 reactions and 10 genes.

1. ATP phosphoribosyltransferase, EC 2.4.2.17
   ATP + 5-Phospho-alpha-D-ribose 1-diphosphate -> Diphosphate + 1-(5-Phosphoribosyl)-ATP  (cytosol)
   Genes: ERR2221162.contigs.RAST.CDS.1617

2. phosphoribosyl-ATP pyrophosphatase, EC 3.6.1.31
   H2O + 1-(5-Phosphoribosyl)-ATP -> H+ + Diphosphate + 1-(5-Phosphoribosyl)-AMP  (cytosol)
   Genes: ERR2221162.contigs.RAST.CDS.1610 and ERR2221162.contigs.RAST.CDS.1610

3. phosphoribosyl-AMP cyclohydrolase, EC 3.5.4.19
   H2O + 1-(5-Phosphoribosyl)-AMP -> 1-(5-Phosphoribosyl)-5-[(5-phosphoribosylamino)methylideneamino]imidazole-4-carboxamide  (cytosol)
   Genes: ERR2221162.contigs.RAST.CDS.1610 and ERR2221162.contigs.RAST.CDS.1610

4. 1-(5-phosphoribosyl)-5-[(5-phosphoribosylamino)methylideneamino)imidazole-4-carboxamide isomerase, EC 5.3.1.16
   1-(5-Phosphoribosyl)-5-[(5-phosphoribosylamino)methylideneamino]imidazole-4-carboxamide <-> 5-[(5-phospho-1-deoxyribulos-1-ylamino)methylideneamino]-1-(5-phosphoribosyl)imidazole-4-carboxamide  (cytosol)
   Genes: ERR2221162.contigs.RAST.CDS.1612

5. Imidazole-glycerol-3-phosphate synthase, EC 2.4.2.-
   L-glutamine + 5-[(5-phospho-1-deoxyribulos-1-ylamino)methylideneamino]-1-(5-phosphoribosyl)imidazole-4-carboxamide -> 5-Amino-1-(5-Phospho-D-ribosyl)imidazole-4-carboxamide + D-erythro-1-(Imidazol-4-yl)glycerol 3-phosphate + L-glutamate + H+  (cytosol)
   Genes: ERR2221162.contigs.RAST.CDS.1613 and ERR2221162.contigs.RAST.CDS.1611

6. imidazoleglycerol-phosphate dehydratase, EC 4.2.1.19
   D-erythro-1-(Imidazol-4-yl)glycerol 3-phosphate -> H2O + 3-(Imidazol-4-yl)-2-oxopropyl phosphate  (cytosol)
   Genes: ERR2221162.contigs.RAST.CDS.1614

7. Histidinol-phosphate aminotransferase (EC 2.6.1.9)
   2-Oxoglutarate + L-Histidinol phosphate <-> L-glutamate + 3-(Imidazol-4-yl)-2-oxopropyl phosphate  (cytosol)
   Genes: unknown gene and ERR2221162.contigs.RAST.CDS.1615

8. histidinol-phosphatase, EC 3.1.3.15
   H2O + L-Histidinol phosphate -> L-Histidinol + phosphate  (cytosol)
   Genes: ERR2221162.contigs.RAST.CDS.1614

9. L-histidinol:NAD+ oxidoreductase
   L-Histidinol + NAD+ <-> H+ + L-Histidinal + NADH  (cytosol)
   Genes: ERR2221162.contigs.RAST.CDS.1616

10. L-histidinal:NAD+ oxidoreductase
   H2O + L-Histidinal + NAD+ -> 2 H+ + L-histidine + NADH  (cytosol)
   Genes: ERR2221162.contigs.RAST.CDS.1616

11. iad[c] amidohydrolase, EC 3.5.1.4
   H2O + Indole-3-acetamide -> indole-3-acetate + Ammonium  (cytosol)
   Genes: ERR2221162.contigs.RAST.CDS.265 or ERR2221162.contigs.RAST.CDS.1847

Genes: ERR2221162.contigs.RAST.CDS.1617, ERR2221162.contigs.RAST.CDS.1616, ERR2221162.contigs.RAST.CDS.1614, ERR2221162.contigs.RAST.CDS.1615, ERR2221162.contigs.RAST.CDS.1613, ERR2221162.contigs.RAST.CDS.1611, ERR2221162.contigs.RAST.CDS.265, ERR2221162.contigs.RAST.CDS.1847, ERR2221162.contigs.RAST.CDS.1610, ERR2221162.contigs.RAST.CDS.1612

Subsystem: Histidine metabolism